A KEGG organism pathway
Organism: Streptococcus pseudopneumoniae (Prokaryotes > Bacteria > Bacilli > Streptococcus)
Derived from the reference map by orthology, which does not show that the pathway is active here.

[Reaction sequence 1]
(1) Pyruvate => (S)-2-Acetolactate. (S)-2-Acetolactate + CO2 <=> 2 Pyruvate (R00226, EC 2.2.1.6). Catalysed by acetolactate synthase I/II/III large subunit: SPPN_02770; acetolactate synthase I/III small subunit: ilvH (SPPN_02775).
(2) (S)-2-Acetolactate <=> 3-Hydroxy-3-methyl-2-oxobutanoic acid (R05071, EC 1.1.1.86). Catalysed by ketol-acid reductoisomerase: SPPN_02780.
(3) 3-Hydroxy-3-methyl-2-oxobutanoic acid <=> (R)-2,3-Dihydroxy-3-methylbutanoate. (R)-2,3-Dihydroxy-3-methylbutanoate + NADP+ <=> 3-Hydroxy-3-methyl-2-oxobutanoic acid + NADPH + H+ (R04440, EC 1.1.1.86). Catalysed by ketol-acid reductoisomerase: SPPN_02780.
Alternative to steps 2-3: (S)-2-Acetolactate => (R)-2,3-Dihydroxy-3-methylbutanoate. (R)-2,3-Dihydroxy-3-methylbutanoate + NADP+ <=> (S)-2-Acetolactate + NADPH + H+ (R04439, EC 1.1.1.86). Catalysed by ketol-acid reductoisomerase: SPPN_02780.
(4) (R)-2,3-Dihydroxy-3-methylbutanoate => 3-Methyl-2-oxobutanoic acid. (R)-2,3-Dihydroxy-3-methylbutanoate <=> 3-Methyl-2-oxobutanoic acid + H2O (R04441, EC 4.2.1.9). Catalysed by dihydroxy-acid dehydratase: SPPN_10820.
(5) 3-Methyl-2-oxobutanoic acid => L-Valine. L-Valine + 2-Oxoglutarate <=> 3-Methyl-2-oxobutanoic acid + L-Glutamate (R01214, EC 2.6.1.42). Catalysed by branched-chain amino acid aminotransferase: SPPN_04345.
(6) New starting compound: 2-Oxobutanoate => (S)-2-Aceto-2-hydroxybutanoate. Pyruvate + 2-Oxobutanoate <=> (S)-2-Aceto-2-hydroxybutanoate + CO2 (R08648, EC 2.2.1.6). Catalysed by acetolactate synthase I/II/III large subunit: SPPN_02770; acetolactate synthase I/III small subunit: ilvH.
(7) (S)-2-Aceto-2-hydroxybutanoate <=> (R)-3-Hydroxy-3-methyl-2-oxopentanoate (R05069, EC 1.1.1.86). Catalysed by ketol-acid reductoisomerase: SPPN_02780.
(8) (R)-3-Hydroxy-3-methyl-2-oxopentanoate <=> (R)-2,3-Dihydroxy-3-methylpentanoate. (R)-2,3-Dihydroxy-3-methylpentanoate + NADP+ <=> (R)-3-Hydroxy-3-methyl-2-oxopentanoate + NADPH + H+ (R05068, EC 1.1.1.86). Catalysed by ketol-acid reductoisomerase: SPPN_02780.
(9) (R)-2,3-Dihydroxy-3-methylpentanoate => (S)-3-Methyl-2-oxopentanoic acid. (R)-2,3-Dihydroxy-3-methylpentanoate <=> (S)-3-Methyl-2-oxopentanoic acid + H2O (R05070, EC 4.2.1.9). Catalysed by dihydroxy-acid dehydratase: SPPN_10820.
(10) (S)-3-Methyl-2-oxopentanoic acid => L-Isoleucine. L-Isoleucine + 2-Oxoglutarate <=> (S)-3-Methyl-2-oxopentanoic acid + L-Glutamate (R02199, EC 2.6.1.42). Catalysed by branched-chain amino acid aminotransferase: SPPN_04345.

[Reaction sequence 2]
(1) 3-Methyl-2-oxobutanoic acid + Acetyl-CoA => alpha-Isopropylmalate. alpha-Isopropylmalate + CoA <=> Acetyl-CoA + 3-Methyl-2-oxobutanoic acid + H2O (R01213, EC 2.3.3.13). Catalysed by 2-isopropylmalate synthase: SPPN_06205.
(2) alpha-Isopropylmalate <=> (2R,3S)-3-Isopropylmalate. alpha-Isopropylmalate <=> 2-Isopropylmaleate + H2O (R03968, EC 4.2.1.33). Catalysed by 3-isopropylmalate/(R)-2-methylmalate dehydratase large subunit: SPPN_06190; 3-isopropylmalate/(R)-2-methylmalate dehydratase small subunit: leuD (SPPN_06185). Then: (2R,3S)-3-Isopropylmalate <=> 2-Isopropylmaleate + H2O (R04001, EC 4.2.1.33). Catalysed by 3-isopropylmalate/(R)-2-methylmalate dehydratase large subunit: SPPN_06190; 3-isopropylmalate/(R)-2-methylmalate dehydratase small subunit: leuD.
(3) (2R,3S)-3-Isopropylmalate => 4-Methyl-2-oxopentanoate. (2R,3S)-3-Isopropylmalate + NAD+ <=> (2S)-2-Isopropyl-3-oxosuccinate + NADH + H+ (R04426, EC 1.1.1.85). Catalysed by 3-isopropylmalate dehydrogenase: SPPN_06200. Then: 4-Methyl-2-oxopentanoate + CO2 <=> (2S)-2-Isopropyl-3-oxosuccinate (R01652). Non-enzymatic.

[Reaction sequence 3 (genes listed for only part of it)]
(1) Pyruvate => (R)-2-Methylmalate. Reaction R07399. No gene is listed for this step.
(2) (R)-2-Methylmalate => 2-Methylmaleate. (R)-2-Methylmalate <=> 2-Methylmaleate + H2O (R03896, EC 4.2.1.35). Catalysed by 3-isopropylmalate/(R)-2-methylmalate dehydratase large subunit: SPPN_06190; 3-isopropylmalate/(R)-2-methylmalate dehydratase small subunit: leuD.
(3) 2-Methylmaleate => D-erythro-3-Methylmalate. 2-Methylmaleate + H2O <=> D-erythro-3-Methylmalate (R03898, EC 4.2.1.35). Catalysed by 3-isopropylmalate/(R)-2-methylmalate dehydratase large subunit: SPPN_06190; 3-isopropylmalate/(R)-2-methylmalate dehydratase small subunit: leuD.
(4) D-erythro-3-Methylmalate => 2-Oxobutanoate. 2-Oxobutanoate + CO2 + NADH + H+ <=> D-erythro-3-Methylmalate + NAD+ (R00994, EC 1.1.1.85). Catalysed by 3-isopropylmalate dehydrogenase: SPPN_06200.

[Further reactions]
L-Threonine => 2-Oxobutanoate. L-Threonine <=> 2-Oxobutanoate + Ammonia (R00996, EC 4.3.1.19). Catalysed by threonine dehydratase: SPPN_02790.
3-Methyl-2-oxobutanoic acid <=> L-Valine. L-Valine + Pyruvate <=> 3-Methyl-2-oxobutanoic acid + L-Alanine (R01215, EC 2.6.1.66). Catalysed by alanine-synthesizing transaminase: SPPN_10240.
L-Leucine <=> 4-Methyl-2-oxopentanoate. L-Leucine + 2-Oxoglutarate <=> 4-Methyl-2-oxopentanoate + L-Glutamate (R01090, EC 2.6.1.42). Catalysed by branched-chain amino acid aminotransferase: SPPN_04345.

[Compounds on the reference map, across all species]
Pyruvate; Acetyl-CoA; 2-Oxobutanoate; L-Leucine; 3-Methyl-2-oxobutanoic acid; L-Valine; L-Threonine; 4-Methyl-2-oxopentanoate; L-Isoleucine; (S)-3-Methyl-2-oxopentanoic acid; 2-Methylmaleate; alpha-Isopropylmalate; (R)-2-Methylmalate; 2-Isopropylmaleate; 3-Hydroxy-3-methyl-2-oxobutanoic acid; (2S)-2-Isopropyl-3-oxosuccinate; (R)-2,3-Dihydroxy-3-methylbutanoate; (2R,3S)-3-Isopropylmalate; (S)-2-Aceto-2-hydroxybutanoate; (R)-2,3-Dihydroxy-3-methylpentanoate; (S)-2-Acetolactate; D-erythro-3-Methylmalate; (R)-3-Hydroxy-3-methyl-2-oxopentanoate

The pathway described above: Valine, leucine and isoleucine biosynthesis - Streptococcus pseudopneumoniae
KEGG pathway std00290
Class: Metabolism > Amino acid metabolism

[Modules complete in this genome]
Valine/isoleucine biosynthesis, pyruvate => valine / 2-oxobutanoate => isoleucine (M00019)
Isoleucine biosynthesis, threonine => 2-oxobutanoate => isoleucine (M00570)
Leucine biosynthesis, 2-oxoisovalerate => 2-oxoisocaproate (M00432)

[Related pathways]
Glycine, serine and threonine metabolism; Valine, leucine and isoleucine degradation; Pyruvate metabolism
